Butanoate metabolism in Corynebacterium provencense DSM 101074
Subsystem of AGORA2 Corynebacterium provencense DSM 101074, a genome-scale metabolic model of Corynebacterium provencense DSM 101074, version 2.01. It holds 11 reactions and 23 genes.

1. acetolactate decarboxylase (ACLDC), EC 4.1.1.5
   (S)-2-Acetolactate + H+ -> (R)-Acetoin + CO2  (cytosol)
   Genes: BN3906_RS06975

2. acetoin dehydrogenase complex (ACTNDH), EC 2.3.1.190
   (R)-Acetoin + CoA + NAD+ <-> Acetaldehyde + Acetyl-CoA + H+ + NADH  (cytosol)
   Genes: BN3906_RS04775 or BN3906_RS04780

3. R R butanediol dehydrogenase (BTDD_RR), EC 1.1.1.4
   R R 2 3 Butanediol + NAD+ <-> (R)-Acetoin + H+ + NADH  (cytosol)
   Genes: BN3906_RS05205

4. acyl-CoA dehydrogenase (butanoyl-CoA) (ACOAD1f), EC 1.3.3.6, 1.3.8.1, 1.3.8.7
   Butanoyl-CoA + FAD <-> crotonoyl-CoA(4-) + FADH2  (cytosol)
   Genes: BN3906_RS10305 or (BN3906_RS07575 or BN3906_RS03815 or BN3906_RS03800 or BN3906_RS01645) or BN3906_RS07920 or BN3906_RS01510

5. glutaryl-CoA dehydrogenase (GLUTCOADH2), EC 1.3.8.6
   FAD + glutaryl-CoA(5-) + H+ -> crotonoyl-CoA(4-) + CO2 + FADH2  (cytosol)
   Genes: BN3906_RS01645 or BN3906_RS03800 or BN3906_RS03815 or BN3906_RS07575

6. Hydroxymethylglutaryl-CoA lyase (HMGL), EC 4.1.3.4
   Hydroxymethylglutaryl-CoA -> Acetoacetate + Acetyl-CoA  (cytosol)
   Genes: BN3906_RS02200

7. acetoacetyl-CoA reductase reversible (PHPB2i)
   Acetoacetyl-CoA + H+ + NADPH -> (S)-3-hydroxybutanoyl-CoA(4-) + NADP+  (cytosol)
   Genes: BN3906_RS13085 or BN3906_RS13055

8. (S)-3-Hydroxybutanoyl-coa[c] 3-epimerase (3HBCOAE), EC 5.1.2.3
   (S)-3-hydroxybutanoyl-CoA(4-) <-> (R)-3-hydroxybutanoyl-CoA(4-)  (cytosol)
   Genes: BN3906_RS06995

9. (S,S)-Butane-2,3-diol:NAD+ oxidoreductase (SBTDOX), EC 1.1.1.76
   (S,S)-2,3-Butanediol + NAD+ <-> (S)-Acetoin + H+ + NADH  (cytosol)
   Genes: BN3906_RS05205 or BN3906_RS06745

10. succinate-semialdehyde dehydrogenase (NAD), reversible (SSALxr), EC 1.2.1.16, 1.2.1.24
   H2O + NAD+ + Succinic semialdehyde <-> 2 H+ + NADH + Succinate  (cytosol)
   Genes: BN3906_RS04945 or BN3906_RS13895 or BN3906_RS11515 or BN3906_RS04805 or BN3906_RS05505

11. succinate-semialdehyde dehydrogenase (NADP), reversible (SSALyr), EC 1.2.1.16
   H2O + NADP+ + Succinic semialdehyde <-> 2 H+ + NADPH + Succinate  (cytosol)
   Genes: BN3906_RS05140 or BN3906_RS05520